UDP-N-acetyl-alpha-D-glucosamine biosynthesis in Moraxella caprae

Class: Nucleotide-sugar biosynthesis. Proteins placed by automatic annotation (unreviewed entries).

Sub-pathway: UDP-N-acetyl-alpha-D-glucosamine from N-acetyl-alpha-D-glucosamine 1-phosphate
Step 1 of 1: UDP-N-acetylglucosamine diphosphorylase (EC 2.7.7.23); glucosamine-1-phosphate N-acetyltransferase (EC 2.3.1.157). Genes: glmU (NCTC12877_02562, A0A378R4N1)
  N-acetyl-alpha-D-glucosamine 1-phosphate + UTP + H(+) = UDP-N-acetyl-alpha-D-glucosamine + diphosphate [RHEA:13509]
  alpha-D-glucosamine 1-phosphate + acetyl-CoA = N-acetyl-alpha-D-glucosamine 1-phosphate + CoA + H(+) [RHEA:13725]
